# Protein modification > phosphorylation > CMGC protein kinase superfamily > CK-II protein kinase heterodimer > catalytic subunit alpha

Organism: Cucumis sativus
Source: MapMan bin assignment (MapMan store resource 536)

Genes assigned to this bin (3):
- csav3_2g026240
- csav3_6g043900
- csav3_6g044000

Identifier: 18.4.3.9.1
Parent bin: Protein modification > phosphorylation > CMGC protein kinase superfamily > CK-II protein kinase heterodimer
